Cell wall organisation > hemicellulose > xyloglucan > biosynthesis > 1,2-alpha-fucosyltransferase (FUT)
Coffea canephora, MapMan bin assignment (PLAZA 5.0)

Identifier: 21.2.1.1.4
Parent bin: Cell wall organisation > hemicellulose > xyloglucan > biosynthesis

Genes assigned to this bin (5):
Cc00_g08400 Cc00_g08410 Cc00_g15300 Cc04_g15100 Cc04_g15110
